Lipid IV(A) biosynthesis in Rhodoferax aquaticus

Class: Glycolipid biosynthesis. Proteins placed by automatic annotation (unreviewed entries).

Sub-pathway: lipid IV(A) from (3R)-3-hydroxytetradecanoyl-[acyl-carrier-protein] and UDP-N-acetyl-alpha-D-glucosamine
Step 1 of 6: acyl-[acyl-carrier-protein]--UDP-N-acetylglucosamine O-acyltransferase (EC 2.3.1.129). Genes: lpxA (EXZ61_09140, A0A515ENR7)
  a (3R)-hydroxyacyl-[ACP] + UDP-N-acetyl-alpha-D-glucosamine = a UDP-3-O-[(3R)-3-hydroxyacyl]-N-acetyl-alpha-D-glucosamine + holo-[ACP] [RHEA:67812]
Step 2 of 6: UDP-3-O-acyl-N-acetylglucosamine deacetylase (EC 3.5.1.108). Genes: lpxC (EXZ61_04685, A0A515ELM7)
  a UDP-3-O-[(3R)-3-hydroxyacyl]-N-acetyl-alpha-D-glucosamine + H2O = a UDP-3-O-[(3R)-3-hydroxyacyl]-alpha-D-glucosamine + acetate [RHEA:67816]
Step 4 of 6: UDP-2,3-diacylglucosamine diphosphatase (EC 3.6.1.54). Genes: lpxH (EXZ61_08735, A0A515EVR2)
  UDP-2-N,3-O-bis[(3R)-3-hydroxytetradecanoyl]-alpha-D-glucosamine + H2O = 2-N,3-O-bis[(3R)-3-hydroxytetradecanoyl]-alpha-D-glucosaminyl 1-phosphate + UMP + 2 H(+) [RHEA:25213]
Step 6 of 6: tetraacyldisaccharide 4'-kinase (EC 2.7.1.130). Genes: lpxK (EXZ61_07630, A0A515EN05)
  a lipid A disaccharide + ATP = a lipid IVA + ADP + H(+) [RHEA:67840]
